Cellular respiration > oxidative phosphorylation > NADH dehydrogenase complex > non-core modules > alpha subcomplex > component NDUFA8/PGIV
Spirodela polyrhiza, MapMan bin assignment (MapMan store resource 545)

Identifier: 2.4.1.4.1.7
Parent bin: Cellular respiration > oxidative phosphorylation > NADH dehydrogenase complex > non-core modules > alpha subcomplex

Genes assigned to this bin (1):
- spipo3g0044100
